Pathway: DNA replication - Candidatus Melainabacteria bacterium MEL.A1
KEGG pathway mbf03030
Organism: Candidatus Melainabacteria bacterium MEL.A1 (Prokaryotes > Bacteria > Melainabacteria > unclassified Melainabacteria)
Derived from the reference map by orthology, which does not show that the pathway is active here.
Class: Genetic Information Processing > Replication and repair

A complex network of interacting proteins and enzymes is required for DNA replication. Generally, DNA replication follows a multistep enzymatic pathway. At the DNA replication fork, a DNA helicase (DnaB or MCM complex) precedes the DNA synthetic machinery and unwinds the duplex parental DNA in cooperation with the SSB or RPA. On the leading strand, replication occurs continuously in a 5 to 3 direction, whereas on the lagging strand, DNA replication occurs discontinuously by synthesis and joining of short Okazaki fragments. In prokaryotes, the leading strand replication apparatus consists of a DNA polymerase (pol III core), a sliding clamp (beta), and a clamp loader (gamma delta complex). The DNA primase (DnaG) is needed to form RNA primers. Normally, during replication of the lagging-strand DNA template, an RNA primer is removed either by an RNase H or by the 5 to 3 exonuclease activity of DNA pol I, and the DNA ligase joins the Okazaki fragments. In eukaryotes, three DNA polymerases (alpha, delta, and epsilon) have been identified. DNA primase forms a permanent complex with DNA polymerase alpha. PCNA and RFC function as a clamp and a clamp loader. FEN 1 and RNase H1 remove the RNA from the Okazaki fragments and DNA ligase I joins the DNA.

Genes:
BHV42_04340: hypothetical protein [K02342; EC 2.7.7.7]
BHV42_00365: DNA polymerase III subunit alpha [K02337; EC 2.7.7.7]
BHV42_00745: DNA polymerase III, subunit gamma and tau [K02343; EC 2.7.7.7]
BHV42_06600: hypothetical protein [K02341; EC 2.7.7.7]
BHV42_06605: DNA polymerase III subunit delta [K02340; EC 2.7.7.7]
BHV42_05840: DNA polymerase III subunit beta [K02338; EC 2.7.7.7]
BHV42_06090: replicative DNA helicase [K02314; EC 5.6.2.3]
BHV42_02855: hypothetical protein [K03111]
BHV42_06245: hypothetical protein [K03111]
BHV42_02040: ribonuclease HII [K03470; EC 3.1.26.4]
BHV42_05420: ribonuclease HIII [K03471; EC 3.1.26.4]
BHV42_07065: hypothetical protein [K01972; EC 6.5.1.2]
